One subsystem of EMBL GEMs Herbidospora sakaeratensis NBRC 102641, a genome-scale metabolic model of Herbidospora sakaeratensis NBRC 102641: 5 reactions and 4 genes.
The model file names no subsystems; reactions are grouped by the subsystem or pathway that their identifiers have in BiGG, VMH, KEGG or MetaCyc, so a group may be only a fragment of its pathway.

reaction | equation | compartment | EC | gene rule | PMID
Benzoylsuccinyl-CoA thiolase | Coenzyme A + 4 H+ + O-Succinylbenzoyl-CoA <=> Succinyl-CoA + Benzoyl-CoA | cytosol | - | - | -
Succinyl:benzoate CoA transferase | 4 H+ + Succinyl-CoA + Benzoate <=> Succinate + Benzoyl-CoA | cytosol | - | WP_062334744.1 | -
Succinyl:4-hydroxybenzoate CoA transferase | 4-Hydroxybenzoate + Succinyl-CoA <=> Succinate + 4 hydroxybenoyl CoA | cytosol | - | WP_062334744.1 | -
Benzaldehyde dehydrogenase | H2O + Nicotinamide adenine dinucleotide + Benzaldehyde => 2 H+ + Nicotinamide adenine dinucleotide - reduced + Benzoate | cytosol | 1.2.1.29 | WP_062339738.1 or WP_062341470.1 | -
VNDH 2 | H2O + Nicotinamide adenine dinucleotide + 4-Hydroxybenzaldehyde => 4-Hydroxybenzoate + 2 H+ + Nicotinamide adenine dinucleotide - reduced | cytosol | 1.2.1.64 | WP_062339738.1 or WP_062340822.1 | -

Subsystem: Aromatic Compound degradation